Pathway: Lysine degradation - Oecophyllibacter saccharovorans
KEGG pathway neh00310
Organism: Oecophyllibacter saccharovorans (Prokaryotes > Bacteria > Alphaproteobacteria > Oecophyllibacter)
Derived from the reference map by orthology, which does not show that the pathway is active here.
Only part of this genome's gene assignments is listed here.
Class: Metabolism > Amino acid metabolism

Reactions:
5-Oxopentanoate <=> Glutarate. 5-Oxopentanoate + NAD+ + H2O <=> Glutarate + NADH + H+ (R02401, EC 1.2.1.20). Catalysed by succinate-semialdehyde dehydrogenase / glutarate-semialdehyde dehydrogenase: E3E11_03500.
[Dihydrolipoyllysine-residue succinyltransferase] S-glutaryldihydrolipoyllysine => Glutaryl-CoA. Glutaryl-CoA + Enzyme N6-(dihydrolipoyl)lysine <=> CoA + [Dihydrolipoyllysine-residue succinyltransferase] S-glutaryldihydrolipoyllysine (R02571, EC 2.3.1.61). Catalysed by 2-oxoglutarate dehydrogenase E2 component (dihydrolipoamide succinyltransferase): sucB (E3E11_04050).
Enzyme N6-(dihydrolipoyl)lysine => Enzyme N6-(lipoyl)lysine. Enzyme N6-(dihydrolipoyl)lysine + NAD+ <=> Enzyme N6-(lipoyl)lysine + NADH + H+ (R07618, EC 1.8.1.4). Catalysed by dihydrolipoyl dehydrogenase: lpdA (E3E11_07910).
L-Lysine <=> (3S)-3,6-Diaminohexanoate (R00461, EC 5.4.3.2). Catalysed by lysine 2,3-aminomutase: E3E11_01275.
